# Protein translocation > chloroplast > inner envelope Sec2 post-import insertion system > component SecA2

Organism: Schrenkiella parvula
Source: MapMan bin assignment (PLAZA 5.0)

Genes assigned to this bin (1):
- Sp1g19170

Identifier: 23.1.4.1
Parent bin: Protein translocation > chloroplast > inner envelope Sec2 post-import insertion system
